Pyridoxal 5'-phosphate salvage in Candidatus Frankia alpina

Class: Cofactor metabolism. Proteins placed by automatic annotation (unreviewed entries).

Sub-pathway: pyridoxal 5'-phosphate from pyridoxine 5'-phosphate
Step 1 of 1: pyridoxal 5'-phosphate synthase (EC 1.4.3.5). Genes: pdxH (E7Y31_08320, A0A4S5ER93)
  pyridoxine 5'-phosphate + O2 = pyridoxal 5'-phosphate + H2O2 [RHEA:15149]
  pyridoxamine 5'-phosphate + O2 + H2O = pyridoxal 5'-phosphate + H2O2 + NH4(+) [RHEA:15817]
